Pathway: Histidine metabolism - Brucella anthropi OAB
KEGG pathway oah00340
Organism: Brucella anthropi OAB (Prokaryotes > Bacteria > Alphaproteobacteria > Brucella)
Derived from the reference map by orthology, which does not show that the pathway is active here.
Class: Metabolism > Amino acid metabolism

Histidine biosynthesis, PRPP => histidine (module M00026, complete in this genome)
Step 1: 5-Phospho-alpha-D-ribose 1-diphosphate <=> 1-(5-Phospho-D-ribosyl)-ATP. 1-(5-Phospho-D-ribosyl)-ATP + Diphosphate <=> ATP + 5-Phospho-alpha-D-ribose 1-diphosphate (R01071, EC 2.4.2.17). Catalysed by ATP phosphoribosyltransferase: hisG (DR92_3484); ATP phosphoribosyltransferase regulatory subunit: DR92_3485.
Step 2: 1-(5-Phospho-D-ribosyl)-ATP => Phosphoribosyl-AMP. 1-(5-Phospho-D-ribosyl)-ATP + H2O <=> Phosphoribosyl-AMP + Diphosphate (R04035, EC 3.6.1.31). Catalysed by phosphoribosyl-ATP pyrophosphohydrolase: hisE (DR92_370).
Step 3: Phosphoribosyl-AMP => 5-(5-Phospho-D-ribosylaminoformimino)-1-(5-phosphoribosyl)-imidazole-4-carboxamide. Phosphoribosyl-AMP + H2O <=> 5-(5-Phospho-D-ribosylaminoformimino)-1-(5-phosphoribosyl)-imidazole-4-carboxamide (R04037, EC 3.5.4.19). Catalysed by phosphoribosyl-AMP cyclohydrolase: DR92_1655.
Step 4: 5-(5-Phospho-D-ribosylaminoformimino)-1-(5-phosphoribosyl)-imidazole-4-carboxamide <=> N-(5'-Phospho-D-1'-ribulosylformimino)-5-amino-1-(5''-phospho-D-ribosyl)-4-imidazolecarboxamide (R04640, EC 5.3.1.16). Catalysed by phosphoribosylformimino-5-aminoimidazole carboxamide ribotide isomerase: hisA (DR92_372).
Step 5: N-(5'-Phospho-D-1'-ribulosylformimino)-5-amino-1-(5''-phospho-D-ribosyl)-4-imidazolecarboxamide => D-erythro-1-(Imidazol-4-yl)glycerol 3-phosphate. N-(5'-Phospho-D-1'-ribulosylformimino)-5-amino-1-(5''-phospho-D-ribosyl)-4-imidazolecarboxamide + L-Glutamine <=> D-erythro-1-(Imidazol-4-yl)glycerol 3-phosphate + 1-(5'-Phosphoribosyl)-5-amino-4-imidazolecarboxamide + L-Glutamate (R04558, EC 4.3.2.10). Catalysed by imidazole glycerol-phosphate synthase subunit HisF: hisF (DR92_371); imidazole glycerol-phosphate synthase subunit HisH: hisH (DR92_373).
Step 6: D-erythro-1-(Imidazol-4-yl)glycerol 3-phosphate => 3-(Imidazol-4-yl)-2-oxopropyl phosphate. D-erythro-1-(Imidazol-4-yl)glycerol 3-phosphate <=> 3-(Imidazol-4-yl)-2-oxopropyl phosphate + H2O (R03457, EC 4.2.1.19). Catalysed by imidazoleglycerol-phosphate dehydratase: DR92_375.
Step 7: 3-(Imidazol-4-yl)-2-oxopropyl phosphate <=> L-Histidinol phosphate. L-Histidinol phosphate + 2-Oxoglutarate <=> 3-(Imidazol-4-yl)-2-oxopropyl phosphate + L-Glutamate (R03243, EC 2.6.1.9). Catalysed by histidinol-phosphate aminotransferase: hisC (DR92_535), hisC (DR92_2912), DR92_2127.
Step 8: L-Histidinol phosphate => L-Histidinol. L-Histidinol phosphate + H2O <=> L-Histidinol + Orthophosphate (R03013, EC 3.1.3.15). Catalysed by histidinol-phosphatase: hisN (DR92_3967).
Step 9: L-Histidinol => L-Histidinal. L-Histidinol + NAD+ <=> L-Histidinal + NADH + H+ (R03012, EC 1.1.1.23). Catalysed by histidinol dehydrogenase: hisD (DR92_2615), hisD (DR92_2906).
Step 10: L-Histidinal => L-Histidine. L-Histidinal + H2O + NAD+ <=> L-Histidine + NADH + H+ (R01163, EC 1.1.1.23). Catalysed by histidinol dehydrogenase: hisD.

Histidine degradation, histidine => N-formiminoglutamate => glutamate (module M00045, complete in this genome)
Step 1: L-Histidine => Urocanate. L-Histidine <=> Urocanate + Ammonia (R01168, EC 4.3.1.3). Catalysed by histidine ammonia-lyase: hutH (DR92_1001).
Step 2: Urocanate => 4-Imidazolone-5-propanoate. 4-Imidazolone-5-propanoate <=> Urocanate + H2O (R02914, EC 4.2.1.49). Catalysed by urocanate hydratase: hutU (DR92_999).
Step 3: 4-Imidazolone-5-propanoate => N-Formimino-L-glutamate. 4-Imidazolone-5-propanoate + H2O <=> N-Formimino-L-glutamate (R02288, EC 3.5.2.7). Catalysed by imidazolonepropionase: hutI (DR92_1002).
Step 4: N-Formimino-L-glutamate => N-Formyl-L-glutamate. N-Formimino-L-glutamate + H2O <=> N-Formyl-L-glutamate + Ammonia (R02286, EC 3.5.3.13). Catalysed by formimidoylglutamate deiminase: hutF (DR92_1003).
Step 5: N-Formyl-L-glutamate => L-Glutamate. N-Formyl-L-glutamate + H2O <=> Formate + L-Glutamate (R00525, EC 3.5.1.68). Catalysed by N-formylglutamate deformylase: hutG (DR92_1000).

Further reactions
Imidazole-4-acetaldehyde => Imidazole-4-acetate. Imidazole-4-acetaldehyde + NAD+ + H2O <=> Imidazole-4-acetate + NADH + H+ (R04065, EC 1.2.1.3). Catalysed by aldehyde dehydrogenase (NAD+): aldA (DR92_2710), DR92_848, DR92_3672.

Compounds on the reference map, across all species
L-Glutamate; 2-Oxoglutarate; L-Aspartate; 5-Phospho-alpha-D-ribose 1-diphosphate; L-Histidine; Carnosine; Histamine; N-Formimino-L-glutamate; Urocanate; L-Histidinol; N-Formyl-L-aspartate; N-Formyl-L-glutamate; L-Histidinol phosphate; N(pi)-Methyl-L-histidine; beta-Alanyl-N(pi)-methyl-L-histidine; 3-(Imidazol-4-yl)-2-oxopropyl phosphate; L-Histidinal; 1-(5-Phospho-D-ribosyl)-ATP; Phosphoribosyl-AMP; Imidazole-4-acetate; Imidazol-5-yl-pyruvate; N-Formimino-L-aspartate; 4-Imidazolone-5-propanoate; 1-(5-Phosphoribosyl)imidazole-4-acetate; D-erythro-1-(Imidazol-4-yl)glycerol 3-phosphate; 1-(5'-Phosphoribosyl)-5-amino-4-imidazolecarboxamide; 5-(5-Phospho-D-ribosylaminoformimino)-1-(5-phosphoribosyl)-imidazole-4-carboxamide; N-(5'-Phospho-D-1'-ribulosylformimino)-5-amino-1-(5''-phospho-D-ribosyl)-4-imidazolecarboxamide; N-Methylhistamine; Imidazole-4-acetaldehyde; (1-Ribosylimidazole)-4-acetate; 4-Imidazolone-5-acetate; 4-(beta-Acetylaminoethyl)imidazole; Hydantoin-5-propionate; Imidazole lactate; Ergothioneine; Thiourocanic acid; 4-Oxoglutaramate; Hercynine; Methylimidazole acetaldehyde; Methylimidazoleacetic acid; N-Carbamyl-L-glutamate; Isoglutamine; Formylisoglutamine; Dihydrourocanate; S-(Hercyn-2-yl)-L-cysteine S-oxide; gamma-L-Glutamyl-S-(hercyn-2-yl)-L-cysteine S-oxide

Modules complete in this genome
Histidine biosynthesis, PRPP => histidine (M00026)
Histidine degradation, histidine => N-formiminoglutamate => glutamate (M00045)

Related pathways
Pentose phosphate pathway; Purine metabolism; Alanine, aspartate and glutamate metabolism
